Pyrimidine salvage in Gymnodinialimonas ceratoperidinii J12C1-MA-4

Genome GCF_019297855.1 (Alphaproteobacteria); 7 of 11 orthologous groups present.

- Cdd, Cytidine deaminase (COG0295; EC 3.5.4.5): KYE46_RS07470 (WP_283095222.1, 151 aa)
  (1) cytidine + H2O + H(+) = uridine + NH4(+). (2) 2'-deoxycytidine + H2O + H(+) = 2'-deoxyuridine + NH4(+)
- SsnA, Cytosine deaminase (COG0402; EC 3.5.4.1): KYE46_RS04985 (WP_219003895.1, 445 aa), KYE46_RS08815 (WP_219004952.1, 430 aa), KYE46_RS14555 (WP_219001494.1, 446 aa), KYE46_RS16500 (WP_219002192.1, 454 aa)
  cytosine + H2O + H(+) = uracil + NH4(+)
- Upp, Uracil phosphoribosyltransferase (COG0035; EC 2.4.2.9): KYE46_RS07490 (WP_219004622.1, 215 aa)
  UMP + diphosphate = 5-phospho-alpha-D-ribose 1-diphosphate + uracil
- DeoA, Thymidine phosphorylase (COG0213; EC 2.4.2.4): KYE46_RS07475 (WP_219004618.1, 436 aa)
  thymidine + phosphate = 2-deoxy-alpha-D-ribose 1-phosphate + thymine
- NrdA, Ribonucleotide reductase alpha subunit (COG0209; EC 1.17.4.1): KYE46_RS11080 (WP_219000685.1, 1225 aa), KYE46_RS15710 (WP_247716859.1, 850 aa)
  a 2'-deoxyribonucleoside 5'-diphosphate + [thioredoxin]-disulfide + H2O = a ribonucleoside 5'-diphosphate + [thioredoxin]-dithiol
- Tdk, Thymidine kinase (COG1435; EC 2.7.1.21): KYE46_RS06035 (WP_219004168.1, 196 aa)
  thymidine + ATP = dTMP + ADP + H(+)
- URH1, Pyrimidine-specific ribonucleoside hydrolase (COG1957; EC 3.2.2.8): KYE46_RS04955 (WP_219003888.1, 320 aa), KYE46_RS04990 (WP_219003896.1, 303 aa), KYE46_RS12615 (WP_219000968.1, 311 aa)
  a pyrimidine ribonucleoside + H2O = a pyrimidine nucleobase + D-ribose
Not found in this genome: PyrR (COG2065), Udk (COG0572), NrdB (COG0208), Udp (COG2820)
